Tricarboxylic acid cycle in endosymbiont of Escarpia spicata

Class: Carbohydrate metabolism. Proteins placed by automatic annotation (unreviewed entries).

Sub-pathway: isocitrate from oxaloacetate
Step 1 of 2: citrate synthase (unknown stereospecificity) (EC 2.3.3.16); citrate (Si)-synthase (EC 2.3.3.1). Genes: gltA (DIZ78_17760, A0A370D960)
  oxaloacetate + acetyl-CoA + H2O = citrate + CoA + H(+) [RHEA:16845]
Step 2 of 2: aconitate hydratase (EC 4.2.1.3). Genes: DIZ78_09555 (A0A370DLP3)
  citrate = D-threo-isocitrate [RHEA:10336]

Sub-pathway: succinate from succinyl-CoA (ligase route)
Step 1 of 1: succinate--CoA ligase (ADP-forming) (EC 6.2.1.5); succinate--CoA ligase (GDP-forming) (EC 6.2.1.4). Genes: sucC (DIZ78_17815, A0A370D7H5), sucD (DIZ78_17820, A0A370D9Q1)
  succinate + ATP + CoA = succinyl-CoA + ADP + phosphate [RHEA:17661]
  GTP + succinate + CoA = succinyl-CoA + GDP + phosphate [RHEA:22120]

Sub-pathway: fumarate from succinate (eukaryal route)
Step 1 of 1: succinate dehydrogenase (EC 1.3.5.1). Genes: sdhA (DIZ78_10320, A0A370DKC9), sdhA (DIZ78_09310, A0A370DN64)
  a quinone + succinate = fumarate + a quinol [RHEA:40523]

Not placed at a step:
Other members. Genes: sdhD (DIZ78_09315, A0A370DNL1)
